Coenzyme metabolism > tetrahydrofolate synthesis > dihydrofolate synthetase
Arabidopsis thaliana, MapMan bin assignment (Mercator4 X4, Ensembl Plants 39)

Identifier: 7.5.4
Parent bin: Coenzyme metabolism > tetrahydrofolate synthesis

Genes assigned to this bin (1):
- GLA1 (Folylpolyglutamate synthetase family protein)
